Organism: Candidatus Kinetoplastibacterium desouzaii TCC079E, genome GCF_000340795.1 (Betaproteobacteria); 1 of 3 orthologous groups of one pathway present.

- LplA, Lipoate-protein ligase A (COG0095; EC 6.3.1.20): CDSE_RS01825 (WP_015396308.1, 259 aa)
Not found in this genome: LipA (COG0320), LipB (COG0321)

Pathway or system: Lipoate biosynthesis.
